L-leucine biosynthesis in Marinomonas mediterranea MMB-1

Class: Amino-acid biosynthesis. Proteins placed by automatic annotation (unreviewed entries).

Sub-pathway: L-leucine from 3-methyl-2-oxobutanoate
Step 1 of 4: 2-isopropylmalate synthase (EC 2.3.3.13). Genes: leuA (Marme_2057, F2K3G3)
  3-methyl-2-oxobutanoate + acetyl-CoA + H2O = (2S)-2-isopropylmalate + CoA + H(+) [RHEA:21524]
Step 2 of 4: 3-isopropylmalate dehydratase (EC 4.2.1.33). Genes: leuD (Marme_2275, F2JTK2), leuC (Marme_2276, F2JTK3)
  (2R,3S)-3-isopropylmalate = (2S)-2-isopropylmalate [RHEA:32287]
Step 3 of 4: 3-isopropylmalate dehydrogenase (EC 1.1.1.85). Genes: leuB (Marme_2274, F2JTK1)
  (2R,3S)-3-isopropylmalate + NAD(+) = 4-methyl-2-oxopentanoate + CO2 + NADH [RHEA:32271]
Step 4 of 4: branched-chain-amino-acid transaminase (EC 2.6.1.42). Genes: Marme_0212 (F2JWZ7)
  L-leucine + 2-oxoglutarate = 4-methyl-2-oxopentanoate + L-glutamate [RHEA:18321]
  L-valine + 2-oxoglutarate = 3-methyl-2-oxobutanoate + L-glutamate [RHEA:24813]
  L-isoleucine + 2-oxoglutarate = (S)-3-methyl-2-oxopentanoate + L-glutamate [RHEA:24801]
